One subsystem of EMBL GEMs Mycobacterium bohemicum DSM 44277, a genome-scale metabolic model of Mycobacterium bohemicum DSM 44277: 14 reactions and 20 genes.
The model file names no subsystems; reactions are grouped by the subsystem or pathway that their identifiers have in BiGG, VMH, KEGG or MetaCyc, so a group may be only a fragment of its pathway.

1. Oxoglutarate dehydrogenase (dihydrolipoamide S-succinyltransferase), EC 2.3.1.61
   Coenzyme A + S Succinyldihydrolipoamide -> Succinyl-CoA + Dihydrolipoamide  (cytosol)
   Genes: WP_085182273.1

2. Succinyl-CoA synthetase (ADP-forming), EC 6.2.1.5
   ATP + Coenzyme A + Succinate <-> ADP + Phosphate + Succinyl-CoA  (cytosol)
   Genes: WP_085181456.1 and WP_085181457.1

3. Fumarate reductase, EC 1.3.99.1
   2-Demethylmenaquinol 8 + Fumarate -> 2-Demethylmenaquinone 8 + Succinate  (cytosol)
   Genes: (WP_085182134.1 and WP_085182135.1 and WP_085182136.1 and WP_085182137.1) or (WP_085182134.1 and WP_085182135.1 and WP_085182136.1 and WP_085182194.1) or (WP_085182134.1 and WP_085182135.1 and WP_085182136.1 and WP_085182195.1)

4. Fumarase, EC 4.2.1.2
   Fumarate + H2O <-> L-Malate  (cytosol)
   Genes: WP_085180530.1

5. Malate dehydrogenase, EC 1.1.1.37
   L-Malate + Nicotinamide adenine dinucleotide <-> H+ + Nicotinamide adenine dinucleotide - reduced + Oxaloacetate  (cytosol)
   Genes: WP_085178958.1

6. Citrate synthase, EC 2.3.3.3
   Acetyl-CoA + H2O + Oxaloacetate -> Citrate + Coenzyme A + H+  (cytosol)
   Genes: WP_085178902.1 or WP_085178903.1

7. Aconitase, EC 4.2.1.3
   Citrate <-> Isocitrate  (cytosol)
   Genes: WP_085179981.1

8. Isocitrate dehydrogenase (NADP), EC 1.1.1.42
   Isocitrate + Nicotinamide adenine dinucleotide phosphate <-> 2-Oxoglutarate + CO2 + Nicotinamide adenine dinucleotide phosphate - reduced  (cytosol)
   Genes: WP_085180161.1 or WP_085180162.1

9. 2 oxoglutarate decarboxylase, EC 4.1.1.71
   2-Oxoglutarate + H+ -> CO2 + Succinic semialdehyde  (cytosol)
   Genes: WP_085178952.1

10. Citrate lyase, EC 4.1.3.6
   Citrate -> Acetate + Oxaloacetate  (cytosol)
   Genes: WP_085183083.1

11. Malate dehydrogenase (ubiquinone 8 as acceptor)
   L-Malate + Ubiquinone-8 -> Oxaloacetate + Ubiquinol-8  (cytosol)
   Genes: WP_085180831.1

12. Malate dehydrogenase (menaquinone 8 as acceptor)
   L-Malate + Menaquinone 8 -> Menaquinol 8 + Oxaloacetate  (cytosol)
   Genes: WP_085180831.1

13. Fumarate reductase
   Fumarate + Menaquinol 8 -> Menaquinone 8 + Succinate  (cytosol)
   Genes: (WP_085182134.1 and WP_085182135.1 and WP_085182136.1 and WP_085182137.1) or (WP_085182134.1 and WP_085182135.1 and WP_085182136.1 and WP_085182194.1) or (WP_085182134.1 and WP_085182135.1 and WP_085182136.1 and WP_085182195.1)

14. Succinate dehydrogenase, EC 1.3.5.1
   Flavin adenine dinucleotide reduced + Fumarate -> Flavin adenine dinucleotide oxidized + Succinate  (cytosol)
   Genes: WP_085180154.1 or (WP_085182134.1 and WP_085182135.1 and WP_085182136.1 and WP_085182137.1) or (WP_085182134.1 and WP_085182135.1 and WP_085182136.1 and WP_085182194.1) or (WP_085182134.1 and WP_085182135.1 and WP_085182136.1 and WP_085182195.1)

Subsystem: Citric Acid Cycle